IL-17 signaling pathway - Felis catus (domestic cat)
KEGG pathway fca04657
Organism: Felis catus (domestic cat) (Eukaryotes > Animals > Mammals > Carnivora)
Derived from the reference map by orthology, which does not show that the pathway is active here.
Class: Organismal Systems > Immune system

The interleukin 17 (IL-17) family, a subset of cytokines consisting of IL-17A-F, plays crucial roles in both acute and chronic inflammatory responses. IL-17A, the hallmark cytokine of the newly defined T helper 17 (TH17) cell subset, has important roles in protecting the host against extracellular pathogens, but also promotes inflammatory pathology in autoimmune disease, whereas IL-17F is mainly involved in mucosal host defense mechanisms. IL-17E (IL-25) is an amplifier of Th2 immune responses. IL-17C has biological functions similar to those of IL-17A. The functions of IL-17B and IL-17D remain largely elusive. The IL-17 family signals via their correspondent receptors and activates downstream pathways that include NF-kappaB, MAPKs and C/EBPs to induce the expression of antimicrobial peptides, cytokines and chemokines. The receptor proximal adaptor Act1 (an NF-kappaB activator 1) is considered as the master mediator in IL-17A signaling. It is likely that Act1 is a common signal adaptor also shared by other members mediated signalings in this family.

[Interactions and regulation (reference wiring, genes placed by orthology)]
- IL25 activates the complex of IL17RA + IL17RB.
- The complex of IL17RA + IL17RB activates TRADD and the complex of TRAF6 + TRAF3IP2.
- TRADD activates FADD.
- FADD activates CASP3/CASP8.
- The complex of TRAF6 + TRAF3IP2 indirectly activates NFKB1/RELA and FOS group (FOS, FOSB, JUN, JUND, FOSL1).
- FOS group induces expression of IL4, IL5, IL13 and CCL17.
- NFKB1/RELA induces expression of IL4, IL5, IL13 and CCL17.
- TRAF3IP2 activates IL17A and IL17RA.
- IL17A activates the complex of IL17RA + IL17RC.
- The complex of IL17RA + IL17RC indirectly activates MAPK1/MAPK3 and GSK3B.
- The complex of IL17RA + IL17RC binds TRAF3IP2.
- TRAF3IP2 activates the complex of TRAF5 + TRAF2.
- TRAF3IP2 activates TRAF6 by ubiquitination.
- TRAF6 activates the complex of MAP3K7 + TAB3 + TAB2 and CEBPB.
- TRAF6 indirectly activates MAPK13 group (MAPK13, MAPK14, MAPK11, MAPK12, MAPK9, MAPK8, MAPK10, MAPK1, MAPK3, MAPK4, MAPK6, MAPK7, MAPK15).
- The complex of MAP3K7 + TAB3 + TAB2 activates the complex of IKBKB + CHUK + IKBKG by phosphorylation.
- The complex of IKBKB + CHUK + IKBKG phosphorylates NFKBIA.
- MAPK13 group activates FOS group.
- FOS group induces expression of 102901432 [CXCL1_2_3]/111560177 [CXCL1_2_3]/111560178 [CXCL1_2_3], CXCL6, CXCL8/101093854 [IL8], CXCL10, MCP-1, 101096931 [CCL7], CCL20, IL6, TNF, PTGS2, CSF3, CSF2, MUC5B/MUC5AC, S100A8, S100A9, 101091057 [LCN2]/101092559 [LCN2], MMP1/101083957 [MMP1], 101081492 [MMP3], MMP9 and MMP13.
- CEBPB induces expression of 102901432 [CXCL1_2_3]/111560177 [CXCL1_2_3]/111560178 [CXCL1_2_3], CXCL6, CXCL8/101093854 [IL8], CXCL10, MCP-1, 101096931 [CCL7], CCL20, IL6, TNF, PTGS2, CSF3, CSF2, MUC5B/MUC5AC, S100A8, S100A9, 101091057 [LCN2]/101092559 [LCN2], MMP1/101083957 [MMP1], 101081492 [MMP3], MMP9 and MMP13.
- The complex of TRAF5 + TRAF2 activates ELAVL1.
- The complex of TRAF5 + TRAF2 inhibits SRSF1.
- GSK3B inhibits CEBPB by phosphorylation.
- MAPK1/MAPK3 inhibits CEBPB by phosphorylation.
- TRAF3 inhibits the complex of IL17RA + IL17RC.
- The complex of TNFAIP3 + ANAPC5 inhibits TRAF6.
- The complex of TNFAIP3 + ANAPC5 binds the complex of IL17RA + IL17RC.
- TBK1 inhibits TRAF3IP2 by phosphorylation.
- NFKB1/RELA induces expression of 102901432 [CXCL1_2_3]/111560177 [CXCL1_2_3]/111560178 [CXCL1_2_3], CXCL6, CXCL8/101093854 [IL8], CXCL10, MCP-1, 101096931 [CCL7], CCL20, IL6, TNF, PTGS2, CSF3, CSF2, MUC5B/MUC5AC, S100A8, S100A9, 101091057 [LCN2]/101092559 [LCN2], MMP1/101083957 [MMP1], 101081492 [MMP3], MMP9 and MMP13.
- NFKB1/RELA dissociates from NFKBIA.
- IL17F activates the complex of IL17RA + IL17RC.
- TRAF4 inhibits TRAF3IP2.
- IKBKE activates TRAF3IP2 by phosphorylation.
- USP25 inhibits TRAF6 and the complex of TRAF5 + TRAF2.
- IL17C activates the complex of IL17RA + IL17RE.
- The complex of IL17RA + IL17RE activates the complex of TRAF6 + TRAF3IP2.
- The complex of TRAF6 + TRAF3IP2 indirectly activates NFKB1/RELA and FOS group.
- FOS group induces expression of IL1B and IFNG.
- NFKB1/RELA induces expression of IL1B and IFNG.
- IL17B activates IL17RB.
- IL17RB activates the complex of TRAF6 + TRAF3IP2.
- The complex of TRAF6 + TRAF3IP2 indirectly activates NFKB1/RELA and FOS group.

[Genes]
- 101083957: interstitial collagenase-like [K01388; EC 3.4.24.7]
- MMP1 (101084217): interstitial collagenase [K01388; EC 3.4.24.7]
- 101081492: stromelysin-1 [K01394; EC 3.4.24.17]
- MMP9 (101084185): matrix metalloproteinase-9 [K01403; EC 3.4.24.35]
- CASP3 (493932): caspase-3 [K02187; EC 3.4.22.56]
- FADD (101087871): FAS-associated death domain protein [K02373]
- NFKB1 (100142683): nuclear factor NF-kappa-B p105 subunit isoform X1 [K02580]
- GSK3B (101081660): glycogen synthase kinase-3 beta isoform X2 [K03083; EC 2.7.11.26]
- TNF (493755): tumor necrosis factor precursor [K03156]
- TRADD (101097773): tumor necrosis factor receptor type 1-associated DEATH domain protein isoform X2 [K03171]
- TRAF2 (101096363): TNF receptor-associated factor 2 isoform X1 [K03173; EC 2.3.2.27]
- TRAF3 (101096739): TNF receptor-associated factor 3 isoform X1 [K03174]
- TRAF6 (101099750): TNF receptor-associated factor 6 [K03175; EC 2.3.2.27]
- ANAPC5 (101101670): anaphase-promoting complex subunit 5 [K03352]
- HSP90AA1 (101094857): heat shock protein HSP 90-alpha [K04079]
- HSP90AB1 (101095825): LOW QUALITY PROTEIN: heat shock protein HSP 90-beta [K04079]
- MAPK1 (101087614): mitogen-activated protein kinase 1 [K04371; EC 2.7.11.24]
- MAPK3 (101087958): mitogen-activated protein kinase 3 [K04371; EC 2.7.11.24]
- FOS (493935): proto-oncogene c-Fos [K04379]
- CASP8 (100142684): caspase-8 isoform X1 [K04398; EC 3.4.22.61]
- TAB2 (101098714): TGF-beta-activated kinase 1 and MAP3K7-binding protein 2 [K04404]
- MAP3K7 (101095899): mitogen-activated protein kinase kinase kinase 7 isoform X1 [K04427; EC 2.7.11.25]
- MAPK9 (101084765): mitogen-activated protein kinase 9 isoform X1 [K04440; EC 2.7.11.24]
- MAPK8 (101091310): mitogen-activated protein kinase 8 isoform X1 [K04440; EC 2.7.11.24]
- MAPK10 (101101463): mitogen-activated protein kinase 10 isoform X1 [K04440; EC 2.7.11.24]
- MAPK13 (101091536): mitogen-activated protein kinase 13 isoform X1 [K04441; EC 2.7.11.24]
- MAPK14 (101101135): mitogen-activated protein kinase 14 isoform X1 [K04441; EC 2.7.11.24]
- MAPK11 (105260786): mitogen-activated protein kinase 11 isoform X1 [K04441; EC 2.7.11.24]
- MAPK12 (111556320): mitogen-activated protein kinase 12 [K04441; EC 2.7.11.24]
- JUN (101097261): transcription factor AP-1 [K04448]
- JUND (105259780): transcription factor jun-D [K04449]
- MAPK7 (101097357): mitogen-activated protein kinase 7 [K04464; EC 2.7.11.24]
- CHUK (101095617): inhibitor of nuclear factor kappa-B kinase subunit alpha isoform X1 [K04467; EC 2.7.11.10]
- FOSL1 (101101337): fos-related antigen 1 isoform X2 [K04502]
- IL1B (768274): interleukin-1 beta precursor [K04519]
- IFNG (493965): interferon gamma precursor [K04687]
- NFKBIA (101090622): NF-kappa-B inhibitor alpha [K04734]
- RELA (101096604): transcription factor p65 [K04735]
- IL17RA (101095588): interleukin-17 receptor A isoform X1 [K05164]
- IL17RB (101080437): interleukin-17 receptor B isoform X1 [K05165]
- IL17RC (101092091): interleukin-17 receptor C isoform X5 [K05166]
- IL17RE (101091853): interleukin-17 receptor E isoform X1 [K05168]
- IL6 (493687): interleukin-6 precursor [K05405]
- TBK1 (101091955): serine/threonine-protein kinase TBK1 isoform X1 [K05410; EC 2.7.11.10]
- CSF3 (493700): granulocyte colony-stimulating factor precursor [K05423]
- CSF2 (101094153): granulocyte-macrophage colony-stimulating factor precursor [K05427]
- IL5 (493803): interleukin-5 precursor [K05428]
- IL4 (751514): interleukin-4 precursor [K05430]
- IL13 (101084678): interleukin-13 isoform X2 [K05435]
- IL17A (101095339): interleukin-17A [K05489]
- IL17B (101086204): interleukin-17B isoform X2 [K05490]
- IL17C (101097443): interleukin-17C [K05491]
- IL17D (101093070): interleukin-17D [K05492]
- IL25 (101095746): interleukin-25 isoform X1 [K05493]
- IL17F (101095826): interleukin-17F [K05494]
- 102901432: growth-regulated protein homolog gamma-like [K05505]
- 111560177: growth-regulated protein homolog gamma-like [K05505]
- 111560178: C-X-C motif chemokine 1/2/3 [K05505]
- CXCL6 (101094593): C-X-C motif chemokine 6 [K05506]
- 101096931: C-C motif chemokine 7 [K05509]
- MAPK4 (101092057): mitogen-activated protein kinase 4/6 [K06855; EC 2.7.11.24]
- MAPK6 (101093275): mitogen-activated protein kinase 4/6 [K06855; EC 2.7.11.24]
- IKBKB (100142682): inhibitor of nuclear factor kappa-B kinase subunit beta isoform X2 [K07209; EC 2.7.11.10]
- IKBKG (101086544): NF-kappa-B essential modulator isoform X1 [K07210]
- IKBKE (101086282): inhibitor of nuclear factor kappa-B kinase subunit epsilon isoform X1 [K07211; EC 2.7.11.10]
- MMP13 (493679): collagenase 3 [K07994; EC 3.4.24.-]
- FOSB (101095060): protein fosB isoform X1 [K09029]
- HSP90B1 (101082249): endoplasmin [K09487]
- TRAF4 (101096365): TNF receptor-associated factor 4 [K09848]
- TRAF5 (101086032): TNF receptor-associated factor 5 isoform X1 [K09849]
- 101093854: interleukin-8-like [K10030]
- CXCL8 (493836): interleukin-8 precursor [K10030]
- CEBPB (100144613): CCAAT/enhancer-binding protein beta [K10048]
- USP25 (101094617): ubiquitin carboxyl-terminal hydrolase 25 isoform X4 [K11849; EC 3.4.19.12]
- TNFAIP3 (101083682): tumor necrosis factor alpha-induced protein 3 [K11859; EC 3.4.19.12]
- PTGS2 (100126581): prostaglandin G/H synthase 2 precursor [K11987; EC 1.14.99.1]
- CXCL10 (101100131): C-X-C motif chemokine 10 [K12671]
- TAB3 (101101545): TGF-beta-activated kinase 1 and MAP3K7-binding protein 3 isoform X1 [K12793]
- SRSF1 (101100012): serine/arginine-rich splicing factor 1 isoform X1 [K12890]
- ELAVL1 (101094402): ELAV-like protein 1 [K13088]
- MUC5B (101096354): mucin-5B [K13908]
- MUC5AC (105261014): mucin-5AC [K13908]
- MCP-1 (100127112): C-C motif chemokine 2 [K14624]
- CCL20 (101089032): C-C motif chemokine 20 isoform X1 [K14625]
- MAPK15 (101091508): mitogen-activated protein kinase 15 [K19603; EC 2.7.11.24]
- CCL17 (493832): C-C motif chemokine 17 precursor [K21083]
- TRAF3IP2 (101085125): adaptor protein CIKS [K21124]
- S100A8 (101084164): protein S100-A8 [K21127]
- S100A9 (101084419): protein S100-A9 [K21128]
- 101091057: neutrophil gelatinase-associated lipocalin-like [K21129]
- 101092559: neutrophil gelatinase-associated lipocalin-like [K21129]
